Organism: Bos taurus

Ligands in cell-cell communication lists:
1. PIP (Prolactin-inducible protein homolog): listed by ConnectomeDB2025; inferred from the human pair; PMID 18696337

Receptor: AQP5